2804917.10 (emmamglass/ProbioticsAndWomensHealth): Fatty acid biosynthesis
Organism: Corynebacterium pseudokroppenstedtii
9 reactions and 9 genes.
The model file names no subsystems; reactions are grouped by the subsystem or pathway that their identifiers have in BiGG, VMH, KEGG or MetaCyc, so a group may be only a fragment of its pathway.
Gene identifiers with a prefix, such as axy:AXYL_03898, appear to be sequence matches in KEGG and can belong to other species.

1. Acyl-Coenzyme A Ligase (rxn37337_c), EC 6.2.1.3
   Palmitate + ATP + CoA -> PPi + AMP + H+ + Palmitoyl-CoA  (cytosol)
   Genes: axy:AXYL_03898 or ckp:ckrop_1328 or ase:ACPL_7673 or ckp:ckrop_1928 or noa:BKM31_38250

2. ACCOACr (rxn38011_c), EC 6.4.1.2
   ATP + Acetyl-CoA + H2CO3 -> ADP + Phosphate + H+ + Malonyl-CoA  (cytosol)
   Genes: lfr:LC40_0226 or ckp:ckrop_1542

3. (3R)-3-Hydroxypalmitoyl-[acyl-carrier-protein]:NADP+ oxidoreductase (rxn31257_c), EC 1.1.1.100, 2.3.1.85, 2.3.1.86
   R-3-hydroxypalmitoyl-acyl-carrierprotein- + NADP + 2 H+ <-> 3-oxohexadecanoyl-acp + NADPH  (cytosol)
   Genes: baco:OXB_0911 or ckp:ckrop_0819

4. 3-Oxo-Dodecanoyl-[Acyl-Carrier Protein] Reductase (rxn38489_c), EC 1.1.1.100, 2.3.1.85, 2.3.1.86
   D-3-Hydroxydodecanoyl-[acp] + NADP <-> 3-oxododecanoyl-acp + NADPH  (cytosol)
   Genes: baco:OXB_0911 or ckp:ckrop_0819

5. (3R)-3-Hydroxydecanoyl-[acyl-carrier-protein]:NADP+ oxidoreductase (rxn31255_c), EC 1.1.1.100, 2.3.1.85, 2.3.1.86
   (R)-3-Hydroxydecanoyl-[acyl-carrier protein] + NADP <-> 3-oxodecanoyl-acp + NADPH + H+  (cytosol)
   Genes: baco:OXB_0911 or ckp:ckrop_0819

6. (3R)-3-Hydroxybutanoyl-[acyl-carrier protein]:NADP+ oxidoreductase (rxn31254_c), EC 1.1.1.100, 2.3.1.85, 2.3.1.86
   (R)-3-Hydroxybutanoyl-[acyl-carrier protein] + NADP <-> Acetoacetyl-ACP + NADPH  (cytosol)
   Genes: baco:OXB_0911 or ckp:ckrop_0819

7. 3-Oxo-Meristoyl-[Acyl-Carrier Protein] Reductase (rxn38492_c), EC 1.1.1.100, 2.3.1.85, 2.3.1.86
   HMA + NADP <-> 3-oxotetradecanoyl-acp + NADPH  (cytosol)
   Genes: baco:OXB_0911 or ckp:ckrop_0819

8. (3R)-3-Hydroxyoctanoyl-[acyl-carrier-protein]:NADP+ oxidoreductase (rxn31256_c), EC 1.1.1.100, 2.3.1.85, 2.3.1.86
   (R)-3-Hydroxyoctanoyl-[acyl-carrier protein] + NADP <-> 3-oxooctanoyl-acp + NADPH + H+  (cytosol)
   Genes: baco:OXB_0911 or ckp:ckrop_0819

9. 3-Hydroxyhexanoyl-[Acyl-Carrier Protein] Reductase (rxn38484_c), EC 1.1.1.100, 2.3.1.85, 2.3.1.86
   D-3-Hydroxyhexanoyl-[acp] + NADP <-> 3-Oxohexanoyl-[acp] + NADPH  (cytosol)
   Genes: baco:OXB_0911 or ckp:ckrop_0819